Biotin biosynthesis in Fusarium mangiferae

Class: Cofactor biosynthesis. Proteins placed by automatic annotation (unreviewed entries).

Other members. Genes: FMAN_01698 (A0A1L7SGG5), FMAN_09879 (A0A1L7TP60)
